Nitrate reduction (assimilation) in Rhodococcus oxybenzonivorans

Class: Nitrogen metabolism. Proteins placed by automatic annotation (unreviewed entries).

Member: assimilatory sulfite reductase (ferredoxin) (EC 1.8.7.1). Genes: CBI38_13480 (A0A2S2BUX6)
  hydrogen sulfide + 6 oxidized [2Fe-2S]-[ferredoxin] + 3 H2O = sulfite + 6 reduced [2Fe-2S]-[ferredoxin] + 7 H(+) [RHEA:23132]
